Clusters of the STRING functional association network
Organism: Mesocricetus auratus

Centralspindlin complex, and SHC SH2 domain-binding protein 1-like: Kif20b, Ect2, Kif23, Racgap1, Shcbp1
Mixed, incl. Chromosome passenger complex, and Phosphorylation of Emi1: Ccnb1, Cdca8, Ccnb3, Tacc3, Plk5, Kif22, ENSMAUP00000012811, Plk1, Cdc20, Incenp, Espl1, Ccnb2, Aurkb, Pttg1, Birc5
Chromosome passenger complex, and Cyclin A/B-like: Ccnb1, Cdca8, Plk1, Cdc20, Incenp, Espl1, Ccnb2, Aurkb, Pttg1, Birc5
Anaphase-promoting complex binding, and Cyclin A/B-like: Plk1, Cdc20, Espl1, Ccnb2, Pttg1
Mixed, incl. RyR domain, and Regulation of ryanodine-sensitive calcium-release channel activity: Casq2, Casq1, Calml3, Nefl, Cep250, Fgf13, Cabp7, Fkbp1a, Fkbp1b, Ryr1, Fkbp1a-2, Nrgn, Calm2, Smoc1, Asph, Ryr3, Ryr2
